Thiamine diphosphate biosynthesis in Pseudarthrobacter sulfonivorans

Class: Cofactor biosynthesis. Proteins placed by automatic annotation (unreviewed entries).

Sub-pathway: 4-amino-2-methyl-5-diphosphomethylpyrimidine from 5-amino-1-(5-phospho-D-ribosyl)imidazole
Step 2 of 3: hydroxymethylpyrimidine kinase (EC 2.7.1.49); phosphooxymethylpyrimidine kinase (EC 2.7.4.7). Genes: AU252_20020 (A0A0U3QNQ5)
  4-amino-5-hydroxymethyl-2-methylpyrimidine + ATP = 4-amino-2-methyl-5-(phosphooxymethyl)pyrimidine + ADP + H(+) [RHEA:23096]
  4-amino-2-methyl-5-(phosphooxymethyl)pyrimidine + ATP = 4-amino-2-methyl-5-(diphosphooxymethyl)pyrimidine + ADP [RHEA:19893]

Sub-pathway: thiamine phosphate from 4-amino-2-methyl-5-diphosphomethylpyrimidine and 4-methyl-5-(2-phosphoethyl)-thiazole
Step 1 of 1: thiamine phosphate synthase (EC 2.5.1.3). Genes: thiE (AU252_17860, A0A0U3PET2)
  4-methyl-5-(2-phosphooxyethyl)-thiazole + 4-amino-2-methyl-5-(diphosphooxymethyl)pyrimidine + H(+) = thiamine phosphate + diphosphate [RHEA:22328]
  2-[(2R,5Z)-2-carboxy-4-methylthiazol-5(2H)-ylidene]ethyl phosphate + 4-amino-2-methyl-5-(diphosphooxymethyl)pyrimidine + 2 H(+) = thiamine phosphate + CO2 + diphosphate [RHEA:47844]
  2-(2-carboxy-4-methylthiazol-5-yl)ethyl phosphate + 4-amino-2-methyl-5-(diphosphooxymethyl)pyrimidine + 2 H(+) = thiamine phosphate + CO2 + diphosphate [RHEA:47848]

Sub-pathway: thiamine diphosphate from thiamine phosphate
Step 1 of 1: thiamine-phosphate kinase (EC 2.7.4.16). Genes: thiL (AU252_19265, A0A0U3PKU2)
  thiamine phosphate + ATP = thiamine diphosphate + ADP [RHEA:15913]

Not placed at a step:
Member: pyridoxal kinase (EC 2.7.1.35). Genes: AU252_07150 (A0A0U3R711)
  pyridoxal + ATP = pyridoxal 5'-phosphate + ADP + H(+) [RHEA:10224]
Member: glycine oxidase (EC 1.4.3.19). Genes: AU252_17865 (A0A0U3GUG0)
  glycine + O2 + H2O = glyoxylate + H2O2 + NH4(+) [RHEA:11532]
Member: phosphomethylpyrimidine synthase (EC 4.1.99.17). Genes: thiC (AU252_19375, A0A0U3R1P4)
  5-amino-1-(5-phospho-beta-D-ribosyl)imidazole + S-adenosyl-L-methionine = 4-amino-2-methyl-5-(phosphooxymethyl)pyrimidine + CO + 5'-deoxyadenosine + formate + L-methionine + 3 H(+) [RHEA:24840]
Member: thiazole synthase (EC 2.8.1.10). Genes: thiG (AU252_17875, A0A0U3PK68)
  [ThiS sulfur-carrier protein]-C-terminal-Gly-aminoethanethioate + 2-iminoacetate + 1-deoxy-D-xylulose 5-phosphate = [ThiS sulfur-carrier protein]-C-terminal Gly-Gly + 2-[(2R,5Z)-2-carboxy-4-methylthiazol-5(2H)-ylidene]ethyl phosphate + 2 H2O + H(+) [RHEA:26297]
